Pyrimidine biosynthesis in Candidatus Arsenophonus lipoptenae CB

Genome GCF_001534665.1 (Gammaproteobacteria); 7 of 10 orthologous groups present.

- PyrB, Asparta (COG0540; Hte carbamoyltransferase, catalytic subunit): AUT07_RS03165 (WP_066284026.1, 311 aa)
- PyrC, Dihydroorotase (COG0418; EC 3.5.2.3): AUT07_RS02510 (WP_066283740.1, 350 aa)
- PyrD, Dihydroorotate dehydrogenase (COG0167; EC 1.3.5.2): AUT07_RS02780 (WP_066283849.1, 336 aa)
- PyrF, Orotidine-5'-phosphate decarboxylase (COG0284; EC 4.1.1.23): AUT07_RS00260 (WP_066282602.1, 246 aa)
- Adk, Adenylate kinase (COG0563; EC 2.7.4.3): AUT07_RS01845 (WP_066283434.1, 214 aa)
- PyrH, Uridylate kinase (COG0528; EC 2.7.4.22): AUT07_RS00120 (WP_066282536.1, 242 aa)
- PyrG, CTP synthase (UTP-ammonia lyase) (COG0504; EC 6.3.4.2): AUT07_RS01075 (WP_066283047.1, 549 aa)
Not found in this genome: AllB (COG0044), PyrE (COG0461), Ndk (COG0105)
